Organism: Calamus simplicifolius
Source: MapMan bin assignment (PLAZA 5.0)

Component COG1 (19):
CALSI_Maker00036775, CALSI_Maker00030162, CALSI_Maker00018726, CALSI_Maker00024020, CALSI_Maker00046664, CALSI_Maker00003290, CALSI_Maker00022982, CALSI_Maker00022802, CALSI_Maker00029842, CALSI_Maker00030189, CALSI_Maker00003339, CALSI_Maker00035114, CALSI_Maker00046239, CALSI_Maker00041573, CALSI_Maker00015999, CALSI_Maker00036731, CALSI_Maker00030152, CALSI_Maker00023499, CALSI_Maker00041565

Component COG2 (1):
CALSI_Maker00018626

Component COG3 (1):
CALSI_Maker00013024

Component COG4 (5):
CALSI_Maker00012187 CALSI_Maker00012200 CALSI_Maker00031380 CALSI_Maker00034035 CALSI_Maker00044251

Component COG5 (1):
CALSI_Maker00022389

Component COG6 (3):
CALSI_Maker00049929, CALSI_Maker00030522, CALSI_Maker00049030

Component COG7 (9):
CALSI_Maker00009398, CALSI_Maker00009800, CALSI_Maker00009846, CALSI_Maker00012314, CALSI_Maker00018368, CALSI_Maker00023964, CALSI_Maker00028850, CALSI_Maker00036381, CALSI_Maker00039576

Component COG8 (2):
CALSI_Maker00002203, CALSI_Maker00004382

MapMan bin: Vesicle trafficking > Golgi-ER retrograde trafficking > vesicle tethering > COG tethering complex
Identifier: 22.2.3.1
Parent bin: Vesicle trafficking > Golgi-ER retrograde trafficking > vesicle tethering
Child terms with annotated genes: Vesicle trafficking > Golgi-ER retrograde trafficking > vesicle tethering > COG tethering complex > component COG1 (19); Vesicle trafficking > Golgi-ER retrograde trafficking > vesicle tethering > COG tethering complex > component COG2 (1); Vesicle trafficking > Golgi-ER retrograde trafficking > vesicle tethering > COG tethering complex > component COG3 (1); Vesicle trafficking > Golgi-ER retrograde trafficking > vesicle tethering > COG tethering complex > component COG4 (5); Vesicle trafficking > Golgi-ER retrograde trafficking > vesicle tethering > COG tethering complex > component COG5 (1); Vesicle trafficking > Golgi-ER retrograde trafficking > vesicle tethering > COG tethering complex > component COG6 (3); Vesicle trafficking > Golgi-ER retrograde trafficking > vesicle tethering > COG tethering complex > component COG7 (9); Vesicle trafficking > Golgi-ER retrograde trafficking > vesicle tethering > COG tethering complex > component COG8 (2)
